EMBL GEMs Propionimicrobium lymphophilum DSM 4903: Transport, Outer Membrane
Organism: Propionimicrobium lymphophilum DSM 4903
3 reactions and 1 gene.
The model file names no subsystems; reactions are grouped by the subsystem or pathway that their identifiers have in BiGG, VMH, KEGG or MetaCyc, so a group may be only a fragment of its pathway.

1. 3OXOADPt LPAREN ex RPAREN
   3-Oxoadipate [extracellular space] <-> 3-Oxoadipate [periplasm]

2. Fatty acid (dodecanoate) transport via facilitated irreversible diffusion (extracellular to periplasm)
   Dodecanoate (n-C12:0) [extracellular space] -> Dodecanoate (n-C12:0) [periplasm]

3. 4-hydroxyphenylacetate transport via diffusion (extracellular to periplasm)
   4-Hydroxyphenylacetate [extracellular space] <-> 4-Hydroxyphenylacetate [periplasm]
   Genes: WP_028821319.1